D-alanine biosynthesis in Streptomyces laurentii

Class: Amino-acid biosynthesis. Proteins placed by automatic annotation (unreviewed entries).

Sub-pathway: D-alanine from L-alanine
Step 1 of 1: alanine racemase (EC 5.1.1.1). Genes: SLA_4601 (A0A160P3T6)
  L-alanine = D-alanine [RHEA:20249]
